One subsystem of AGORA2 Haemophilus paraphrohaemolyticus HK411, a genome-scale metabolic model of Haemophilus paraphrohaemolyticus HK411, version 2.01: 14 reactions and 8 genes.
Reactions are grouped by the subsystem they have in other AGORA2 strains.

- Glyceraldehyde 3-phosphate + H+ + Pyruvate -> CO2 + 1-deoxy-D-xylulose 5-phosphate in the cytoplasm. 1-deoxy-D-xylulose 5-phosphate synthase (EC 4.1.3.37), encoded by HMPREF1054_RS04725.
- 1-deoxy-D-xylulose 5-phosphate + H+ + NADPH <-> 2-C-methyl-D-erythritol 4-phosphate + NADP+ in the cytoplasm. 1-deoxy-D-xylulose reductoisomerase, reversible (EC 1.1.1.267), encoded by HMPREF1054_RS06710.
- 2-C-methyl-D-erythritol 4-phosphate + CTP + H+ -> 4-(cytidine 5-diphospho)-2-C-methyl-D-erythritol + Diphosphate in the cytoplasm. 2-C-methyl-D-erythritol 4-phosphate cytidylyltransferase (EC 2.7.7.60), encoded by HMPREF1054_RS03905.
- 4-(cytidine 5-diphospho)-2-C-methyl-D-erythritol + ATP -> 2-phospho-4-(cytidine 5-diphospho)-2-C-methyl-D-erythritol + ADP + H+ in the cytoplasm. 4-(cytidine 5-diphospho)-2-C-methyl-D-erythritol kinase (EC 2.7.1.148), encoded by HMPREF1054_RS04540.
- 2-phospho-4-(cytidine 5-diphospho)-2-C-methyl-D-erythritol -> 2-C-methyl-D-erythritol 2,4-cyclodiphosphate + CMP in the cytoplasm. 2-C-methyl-D-erythritol 2,4-cyclodiphosphate synthase (EC 4.6.1.12), encoded by HMPREF1054_RS03910.
- 2-C-methyl-D-erythritol 2,4-cyclodiphosphate + NADH -> 1-hydroxy-2-methyl-2-(E)-butenyl 4-diphosphate + H2O + NAD+ in the cytoplasm. 2C-methyl-D-erythritol 2,4 cyclodiphosphate dehydratase (EC 1.17.7.1), encoded by HMPREF1054_RS01060.
- 1-hydroxy-2-methyl-2-(E)-butenyl 4-diphosphate + H+ + NADH -> Dimethylallyl diphosphate + H2O + NAD+ in the cytoplasm. 1-hydroxy-2-methyl-2-(E)-butenyl 4-diphosphate reductase (dmpp) (EC 1.17.1.2), encoded by HMPREF1054_RS02355.
- 1-hydroxy-2-methyl-2-(E)-butenyl 4-diphosphate + H+ + NADPH <-> Dimethylallyl diphosphate + H2O + NADP+ in the cytoplasm. 4-hydroxy-3-methylbut-2-enyl diphosphate reductase (NADP), reversible (EC 1.17.1.2), encoded by HMPREF1054_RS02355.
- 1-hydroxy-2-methyl-2-(E)-butenyl 4-diphosphate + H+ + NADH -> H2O + Isopentenyl diphosphate + NAD+ in the cytoplasm. 1-hydroxy-2-methyl-2-(E)-butenyl 4-diphosphate reductase (ipdp) (EC 1.17.1.2), encoded by HMPREF1054_RS02355.
- 2-trans,6-trans,10-trans-geranylgeranyl diphosphate(3-) + Isopentenyl diphosphate -> all-trans-Pentaprenyl diphosphate + Diphosphate in the cytoplasm. geranylgeranyltranstransferase (EC 2.5.1.81), encoded by HMPREF1054_RS06120.
- Isopentenyl diphosphate + all-trans-Pentaprenyl diphosphate -> all-trans-Hexaprenyl diphosphate + Diphosphate in the cytoplasm. trans-pentaprenyltranstransferase (EC 2.5.1.90), encoded by HMPREF1054_RS06120.
- all-trans-Hexaprenyl diphosphate + Isopentenyl diphosphate -> all-trans-Heptaprenyl diphosphate + Diphosphate in the cytoplasm. trans-hexaprenyltranstransferase (EC 2.5.1.30), encoded by HMPREF1054_RS06120.
- all-trans-Heptaprenyl diphosphate + Isopentenyl diphosphate -> all-trans-Octaprenyl diphosphate + Diphosphate in the cytoplasm. all-trans-Heptaprenyltransferase (EC 2.5.1.90), encoded by HMPREF1054_RS06120.
- 1-hydroxy-2-methyl-2-(E)-butenyl 4-diphosphate + H+ + NADPH -> H2O + Isopentenyl diphosphate + NADP+ in the cytoplasm. isopentenyl-diphosphateNAD(P)+ oxidoreductase (EC 1.17.1.2), encoded by HMPREF1054_RS02355.

Genes: HMPREF1054_RS04540, HMPREF1054_RS02355, HMPREF1054_RS06710, HMPREF1054_RS04725, HMPREF1054_RS06120, HMPREF1054_RS01060, HMPREF1054_RS03910, HMPREF1054_RS03905

Subsystem: Terpenoid backbone biosynthesis